Organism: Dioscorea dumetorum
Source: MapMan bin assignment (PLAZA 5.0)

Genes assigned to this bin (1):
- DDU049G0394

MapMan bin: Protein biosynthesis > ribosome biogenesis > large ribosomal subunit (LSU) > LSU processome > 60S ribosomal subunit cytoplasmic maturation > elongation-factor-like regulatory GTPase (Efl1)
Identifier: 17.1.2.2.3.4
Parent bin: Protein biosynthesis > ribosome biogenesis > large ribosomal subunit (LSU) > LSU processome > 60S ribosomal subunit cytoplasmic maturation
